Fructose and mannose metabolism in unclassified Ruminococcaceae (metagenomic species pangenome msp_0891)
Subsystem of Gut microbiome atlas model msp_0891, a genome-scale metabolic model of unclassified Ruminococcaceae (metagenomic species pangenome msp_0891). It holds 12 reactions.
The model file names no subsystems; reactions are grouped by the subsystem or pathway that their identifiers have in BiGG, VMH, KEGG or MetaCyc, so a group may be only a fragment of its pathway.

1. D-Glucitol:NAD+ 2-oxidoreductase, EC 1.1.1.14, 1.1.1.15
   NAD + Sorbitol ⇌ NADH + H+ + D-Fructose  (cytosol)

2. L-Fuculose-1-phosphate lactaldehyde-lyase, EC 4.1.2.17
   L-Fuculose1-phosphate ⇌ Glycerone-phosphate + L-Lactaldehyde  (cytosol)

3. L-Rhamnulose-1-phosphate lactaldehyde-lyase, EC 4.1.2.19
   L-Rhamnulose 1-phosphate ⇌ Glycerone-phosphate + L-Lactaldehyde  (cytosol)

4. L-Rhamnose ketol-isomerase, EC 5.3.1.14
   L-Rhamnose ⇌ L-Rhamnulose  (cytosol)

5. ATP:L-rhamnulose 1-phosphotransferase, EC 2.7.1.5
   ATP + L-Rhamnulose ⇌ ADP + L-Rhamnulose 1-phosphate  (cytosol)

6. D-Fructose 1-phosphate D-glyceraldehyde-3-phosphate-lyase, EC 4.1.2.13
   D-fructose-1-phosphate → Glycerone-phosphate + D-Glyceraldehyde  (cytosol)

7. L-Fucose ketol-isomerase, EC 5.3.1.25
   L-Fucose ⇌ L-Fuculose  (cytosol)

8. D-sorbitol-6-phosphate:NAD 2-oxidoreductase, EC 1.1.1.140
   NAD + Sorbitol 6-phosphate ⇌ NADH + H+ + D-fructose-6-phosphate  (cytosol)

9. Protein-N(pai)-phosphohistidine:sugar N(pai)-phosphotransferase, EC 2.7.1.69
   H+ + D-Mannose + Protein N-pros-phosphohistidine → D-mannose-6-phosphate + Protein histidine  (cytosol)

10. D-Mannose 6-phosphate 1,6-phosphomutase, EC 5.4.2.8
   D-mannose-6-phosphate ⇌ D-Mannose1-phosphate  (cytosol)

11. GTP:alpha-D-mannose-1-phosphate guanylyltransferase, EC 2.7.7.13
   GTP + D-Mannose1-phosphate ⇌ PPi + GDP-mannose  (cytosol)

12. GDPmannose 4,6-hydro-lyase, EC 4.2.1.47
   GDP-mannose → H2O + GDP-4-dehydro-D-rhamnose  (cytosol)